Folate biosynthesis in Polaribacter sp. MED152
Subsystem of Path2Models BMID000000142142, a genome-scale metabolic model of Polaribacter sp. MED152. It holds 22 reactions and 14 genes.
The model assigns no subsystems; reactions are grouped by the KEGG pathway of their KEGG reaction, so a group may be only a fragment of its pathway. Arrows are two-way because the pipeline did not curate directions.

- H(+) + NADH(2-) + folate <-> dihydrofolate(2-) + NAD(+) in the intracellular. dihydrofolate:NAD+ oxidoreductase (EC 1.5.1.3), encoded by MED152_11974.
- H(+) + NADH(2-) + dihydrofolate(2-) <-> (6S)-5,6,7,8-tetrahydrofolate + NAD(+) in the intracellular. 5,6,7,8-tetrahydrofolate:NAD+ oxidoreductase (EC 1.5.1.3), encoded by MED152_11974.
- 2 H(+) + 2 NADH(2-) + folate <-> (6S)-5,6,7,8-tetrahydrofolate + 2 NAD(+) in the intracellular. 5,6,7,8-tetrahydrofolate:NAD+ oxidoreductase (EC 1.5.1.3), encoded by MED152_11974.
- H(+) + dihydrofolate(2-) + NADPH <-> NADP(+) + (6S)-5,6,7,8-tetrahydrofolate in the intracellular. 5,6,7,8-tetrahydrofolate:NADP+ oxidoreductase (EC 1.5.1.3), encoded by MED152_11974.
- H(+) + NADPH + folate <-> dihydrofolate(2-) + NADP(+) in the intracellular. dihydrofolate:NADP+ oxidoreductase (EC 1.5.1.3), encoded by MED152_11974.
- H(+) + dihydrofolate(2-) + ADP + phosphate <-> ATP + L-glutamate + 7,8-dihydropteroate in the intracellular. 7,8-dihydropteroate:L-glutamate ligase (ADP-forming) (EC 6.3.2.12, 6.3.2.17), encoded by MED152_05740.
- 2-Amino-4-hydroxy-6-hydroxymethyl-7,8-dihydropteridine diphosphate + 4-aminobenzoate <-> diphosphate(3-) + 7,8-dihydropteroate in the intracellular. 2-amino-4-hydroxy-6-hydroxymethyl-7,8-dihydropteridine-diphosphate:4-aminobenzoate 2-amino-4-hydroxydihydropteridine-6-methenyltransferase (EC 2.5.1.15), encoded by MED152_11674.
- H2O + 7,8-dihydropteroate <-> 4-aminobenzoate + 2-amino-6-(hydroxymethyl)-7,8-dihydropteridin-4-ol in the intracellular. 2-amino-4-hydroxy-6-hydroxymethyl-7,8-dihydropteridine:4-aminobenzoate 2-amino-4-hydroxydihydropteridine-6-methenyltransferase (EC 2.5.1.15), encoded by MED152_11674.
- 7,8-dihydroneopterin <-> glycolaldehyde + 2-amino-6-(hydroxymethyl)-7,8-dihydropteridin-4-ol in the intracellular. 2-amino-4-hydroxy-6-(D-erythro-1,2,3-trihydroxypropyl)-7,8-dihydropteridine glycolaldehyde-lyase (EC 4.1.2.25), encoded by MED152_10370.
- H2O + GTP <-> diphosphate(3-) + cyclic pyranopterin monophosphate hydrate in the intracellular. GTP 8,9-lyase (cyclic pyranopterin monophosphate-forming) (EC 4.1.99.18), encoded by MED152_09580 or MED152_09600.
- cyclic pyranopterin monophosphate hydrate + 2 a sulfur acceptor <-> Molybdopterin in the intracellular. R09395, encoded by MED152_06665 or MED152_06675.
- chorismate(2-) + L-glutamine zwitterion <-> 4-amino-4-deoxychorismate(1-) + L-glutamate in the intracellular. chorismate:L-glutamine aminotransferase (EC 2.6.1.85), encoded by MED152_09980.
- Tetrahydrofolyl-[Glu](n) + ATP + L-glutamate <-> Tetrahydrofolyl-[Glu](n) + ADP + phosphate in the intracellular. Tetrahydrofolyl-[Glu](n):L-glutamate gamma-ligase (ADP-forming) (EC 6.3.2.17), encoded by MED152_05740.
- ATP + (6S)-5,6,7,8-tetrahydrofolate + L-glutamate <-> a tetrahydrofolate-glutamate + ADP + phosphate in the intracellular. Tetrahydrofolate:L-glutamate gamma-ligase (ADP-forming) (EC 6.3.2.17), encoded by MED152_05740.
- 2 H(+) + 2 NADPH + folate <-> 2 NADP(+) + (6S)-5,6,7,8-tetrahydrofolate in the intracellular. 5,6,7,8-tetrahydrofolate:NADP+ oxidoreductase (EC 1.5.1.3), encoded by MED152_11974.
- H(+) + H2O + GTP <-> Formamidopyrimidine nucleoside triphosphate in the intracellular. GTP 8,9-hydrolase (EC 3.5.4.16), encoded by MED152_00730 or MED152_05365.
- H2O + Formamidopyrimidine nucleoside triphosphate <-> 2 H(+) + formate + triaminopyrimidine triphosphate in the intracellular. formamidopyrimidine nucleoside triphosphate amidohydrolase (EC 3.5.4.16), encoded by MED152_00730 or MED152_05365.
- H(+) + triaminopyrimidine triphosphate <-> 2,5-Diamino-6-(5'-triphosphoryl-3',4'-trihydroxy-2'-oxopentyl)- amino-4-oxopyrimidine in the intracellular. 2,5-Diaminopyrimidine nucleoside triphosphate mutase (EC 3.5.4.16), encoded by MED152_00730 or MED152_05365.
- H(+) + H2O + 7,8-dihydroneopterin 3'-triphosphate(4-) <-> 2,5-Diamino-6-(5'-triphosphoryl-3',4'-trihydroxy-2'-oxopentyl)- amino-4-oxopyrimidine in the intracellular. 2-Amino-4-hydroxy-6-(erythro-1,2,3-trihydroxypropyl) dihydropteridine triphosphate hydrolase (EC 3.5.4.16), encoded by MED152_00730 or MED152_05365.
- 3 H2O + 7,8-dihydroneopterin 3'-triphosphate(4-) <-> 2 H(+) + 3 phosphate + 7,8-dihydroneopterin in the intracellular. 2-Amino-4-hydroxy-6-(erythro-1,2,3-trihydroxypropyl) dihydropteridine triphosphate phosphohydrolase (alkaline optimum) (EC 3.1.3.1), encoded by MED152_01360.
- H(+) + triphosphate(4-) + 6-pyruvoyl-5,6,7,8-tetrahydropterin <-> H(+) + 7,8-dihydroneopterin 3'-triphosphate(4-) in the intracellular. 2-amino-4-hydroxy-6-(erythro-1,2,3-trihydroxypropyl) dihydropteridine triphosphate lyase (EC 4.2.3.12), encoded by MED152_03600 or MED152_09285.
- H(+) + H2O + 7,8-dihydroneopterin 3'-triphosphate(4-) <-> 2 H(+) + 6-carboxy-5,6,7,8-tetrahydropterin + triphosphate(4-) + acetaldehyde in the intracellular. 7,8-dihydroneopterin 3'-triphosphate acetaldehyde-lyase (6-carboxy-5,6,7,8-tetrahydropterin and triphosphate-forming) (EC 4.1.2.50), encoded by MED152_03600 or MED152_09285.